Organism: Noviherbaspirillum galbum. Proteins placed by automatic annotation (unreviewed entries).

Other members. Genes: G3574_08290 (A0A6B3SJP1), G3574_08285 (A0A6B3SJZ0), G3574_08300 (A0A6B3SQP7)

Pathway: alginate biosynthesis (glycan biosynthesis) in Noviherbaspirillum galbum.
